Chloroalkane and chloroalkene degradation - Rhizorhabdus dicambivorans
KEGG pathway rdi00625
Organism: Rhizorhabdus dicambivorans (Prokaryotes > Bacteria > Alphaproteobacteria > Rhizorhabdus)
Projected from a reference pathway through KEGG orthologs, so not all of it need apply to this organism.
Class: Metabolism > Xenobiotics biodegradation and metabolism

Reactions
  Chloroacetaldehyde => Chloroacetic acid. Chloroacetaldehyde + NAD+ + H2O <=> Chloroacetic acid + NADH + H+ (R05286, EC 1.2.1.3). Catalysed by aldehyde dehydrogenase (NAD+): CMV14_05915, CMV14_08190, CMV14_09730, CMV14_09895, CMV14_09970, CMV14_16900, CMV14_20795.
  trans-3-Chloro-2-propene-1-ol => trans-3-Chloroallyl aldehyde. trans-3-Chloro-2-propene-1-ol + NAD+ <=> trans-3-Chloroallyl aldehyde + NADH + H+ (R05233, EC 1.1.1.1). Catalysed by S-(hydroxymethyl)glutathione dehydrogenase / alcohol dehydrogenase: CMV14_04655, CMV14_10050, CMV14_22730; alcohol dehydrogenase, propanol-preferring: CMV14_05305, CMV14_08200, CMV14_24345, CMV14_24900.
  trans-3-Chloroallyl aldehyde => trans-3-Chloroacrylic acid. trans-3-Chloroallyl aldehyde + H2O <=> trans-3-Chloroacrylic acid + 2 H+ (R05237, EC 1.2.1.3). Catalysed by aldehyde dehydrogenase (NAD+): CMV14_05915, CMV14_08190, CMV14_09730, CMV14_09895, CMV14_09970, CMV14_16900, CMV14_20795.
  cis-3-Chloro-2-propene-1-ol => cis-3-Chloroallyl aldehyde. cis-3-Chloro-2-propene-1-ol + NAD+ <=> cis-3-Chloroallyl aldehyde + NADH + H+ (R05234, EC 1.1.1.1). Catalysed by S-(hydroxymethyl)glutathione dehydrogenase / alcohol dehydrogenase: CMV14_04655, CMV14_10050, CMV14_22730; alcohol dehydrogenase, propanol-preferring: CMV14_05305, CMV14_08200, CMV14_24345, CMV14_24900.
  cis-3-Chloroallyl aldehyde => cis-3-Chloroacrylic acid. cis-3-Chloroallyl aldehyde + H2O <=> cis-3-Chloroacrylic acid + 2 H+ (R05238, EC 1.2.1.3). Catalysed by aldehyde dehydrogenase (NAD+): CMV14_05915, CMV14_08190, CMV14_09730, CMV14_09895, CMV14_09970, CMV14_16900, CMV14_20795.
